One subsystem of 480035.4 (emmamglass/ProbioticsAndWomensHealth), a genome-scale metabolic model of Nocardia wallacei: 12 reactions and 23 genes.
The model file names no subsystems; reactions are grouped by the subsystem or pathway that their identifiers have in BiGG, VMH, KEGG or MetaCyc, so a group may be only a fragment of its pathway.
The model names genes by KEGG entries, such as nno:NONO_c68010. These are probably homologs, not this organism's own genes.

1. Succinate Thiokinase, EC 6.2.1.5
   Succinate + ATP + CoA ⇌ Succinyl-CoA + ADP + Phosphate  (cytosol)
   Genes: nno:NONO_c68010 or ncy:NOCYR_4760

2. 2-oxoacid dehydrogenase family protein, EC 2.3.1.61
   Succinyl-CoA + Dihydrolipoamide-E ⇌ S-Succinyldihydrolipoamide-E + CoA  (cytosol)
   Genes: nno:NONO_c21950

3. 2-oxoglutarate dehydrogenase E1 component, putative / oxoglutarate decarboxylase, putative / alpha-ketoglutaric dehydrogenase, putative, EC 1.2.4.2
   3-Carboxy-1-hydroxypropyl-ThPP + Enzyme N6-(lipoyl)lysine ⇌ S-Succinyldihydrolipoamide-E + TPP  (cytosol)
   Genes: bsd:BLASA_3982

4. 2-Oxoglutarate Dehydrogenase E1 Component, Putative / Oxoglutarate Decarboxylase, Putative / Alpha-Ketoglutaric Dehydrogenase, Putative, EC 1.2.4.2
   2-Oxoglutarate + TPP + H+ → 3-Carboxy-1-hydroxypropyl-ThPP + CO2  (cytosol)
   Genes: bsd:BLASA_3982

5. Complex_II, EC 1.3.5.1
   Q + Succinate ⇌ Fumarate + QH2  (cytosol)
   Genes: ntp:CRH09_39060 or ntp:CRH09_06330 or ams:AMIS_73760 or nno:NONO_c75640 or sutk:FG381_00475 or ntp:CRH09_06325 or nod:FOH10_25820 or caba:SBC2_75270 or ntp:CRH09_06340

6. Fumarate Hydratase, EC 4.2.1.2
   L-Malate ⇌ H2O + Fumarate  (cytosol)
   Genes: ntp:CRH09_16970 or ntp:CRH09_33830

7. Pyruvic Carboxylase, EC 6.4.1.1
   ATP + Pyruvate + H2CO3 → ADP + Phosphate + Oxaloacetate + H+  (cytosol)
   Genes: ntp:CRH09_28235

8. Citrate Synthase, EC 2.3.3.1, 2.3.3.16, 2.3.3.3
   H2O + Acetyl-CoA + Oxaloacetate → CoA + H+ + Citrate  (cytosol)
   Genes: sma:SAVERM_2428 or ntp:CRH09_04195 or nsr:NS506_06512 or ntp:CRH09_04185

9. Aconitate Hydratase, EC 4.2.1.3, 4.2.1.4
   Citrate ⇌ H2O + cis-Aconitate  (cytosol)
   Genes: ntp:CRH09_21645

10. Aconitate Hydratase, Cytoplasmic, Putative / Citrate Hydro-Lyase/Aconitase, Putative, EC 4.2.1.3
   cis-Aconitate + H2O ⇌ Isocitrate  (cytosol)
   Genes: ntp:CRH09_21645

11. Isocitrate:Nadp+ Oxidoreductase, EC 1.1.1.42
   NADP + Isocitrate ⇌ NADPH + H+ + Oxalosuccinate  (cytosol)
   Genes: sok:D0B54_10225 or nod:FOH10_25990

12. IDH (ambiguous), EC 1.1.1.42, 4.1.1.-
   Oxalosuccinate + H+ → CO2 + 2-Oxoglutarate  (cytosol)
   Genes: sok:D0B54_10225 or nod:FOH10_25990

Genes: nno:NONO_c68010, ncy:NOCYR_4760, ntp:CRH09_39060, ntp:CRH09_06330, ams:AMIS_73760, nno:NONO_c75640, sutk:FG381_00475, ntp:CRH09_06325, nod:FOH10_25820, caba:SBC2_75270, ntp:CRH09_06340, sma:SAVERM_2428, ntp:CRH09_04195, nsr:NS506_06512, ntp:CRH09_04185, ntp:CRH09_28235, bsd:BLASA_3982, ntp:CRH09_21645, ntp:CRH09_16970, ntp:CRH09_33830, nno:NONO_c21950, sok:D0B54_10225, nod:FOH10_25990

Subsystem: Citrate cycle (TCA cycle)